Pathway: Aminoacyl-tRNA biosynthesis - Tautonia plasticadhaerens
KEGG pathway tpla00970
Organism: Tautonia plasticadhaerens (Prokaryotes > Bacteria > Planctomycetota > Tautonia)
Genes are placed on KEGG's reference pathway by orthology. The organism may not use every step.
Class: Genetic Information Processing > Translation

[Reactions]
* L-Tyrosine => L-Tyrosyl-tRNA(Tyr). ATP + L-Tyrosine + tRNA(Tyr) <=> AMP + Diphosphate + L-Tyrosyl-tRNA(Tyr) (R02918, EC 6.1.1.1). Catalysed by tyrosyl-tRNA synthetase: tyrS (ElP_20180).
* L-Alanine => L-Alanyl-tRNA. ATP + L-Alanine + tRNA(Ala) <=> AMP + Diphosphate + L-Alanyl-tRNA (R03038, EC 6.1.1.7). Catalysed by alanyl-tRNA synthetase: alaS (ElP_16800).
* L-Arginine => L-Arginyl-tRNA(Arg). ATP + L-Arginine + tRNA(Arg) <=> AMP + Diphosphate + L-Arginyl-tRNA(Arg) (R03646, EC 6.1.1.19). Catalysed by arginyl-tRNA synthetase: argS (ElP_46840).
* L-Asparagine => L-Asparaginyl-tRNA(Asn). ATP + L-Asparagine + tRNA(Asn) <=> AMP + Diphosphate + L-Asparaginyl-tRNA(Asn) (R03648, EC 6.1.1.22). Catalysed by asparaginyl-tRNA synthetase: asnS (ElP_02150).
* L-Asparaginyl-tRNA(Asn) => L-Aspartyl-tRNA(Asn). L-Asparaginyl-tRNA(Asn) + L-Glutamate + Orthophosphate + ADP <=> L-Aspartyl-tRNA(Asn) + L-Glutamine + ATP + H2O (R04212, EC 6.3.5.6). Catalysed by aspartyl-tRNA(Asn)/glutamyl-tRNA(Gln) amidotransferase subunit A: gatA_2 (ElP_10600), gatA_4 (ElP_66890); aspartyl-tRNA(Asn)/glutamyl-tRNA(Gln) amidotransferase subunit B: gatB (ElP_10590); aspartyl-tRNA(Asn)/glutamyl-tRNA(Gln) amidotransferase subunit C: gatC (ElP_10610).
* L-Cysteine => L-Cysteinyl-tRNA(Cys). ATP + L-Cysteine + tRNA(Cys) <=> AMP + Diphosphate + L-Cysteinyl-tRNA(Cys) (R03650, EC 6.1.1.16). Catalysed by cysteinyl-tRNA synthetase: cysS (ElP_21800).
* Glutaminyl-tRNA => L-Glutamyl-tRNA(Gln). Glutaminyl-tRNA + L-Glutamate + Orthophosphate + ADP <=> L-Glutamyl-tRNA(Gln) + L-Glutamine + ATP + H2O (R03905, EC 6.3.5.7). Catalysed by aspartyl-tRNA(Asn)/glutamyl-tRNA(Gln) amidotransferase subunit A: gatA_2, gatA_4; aspartyl-tRNA(Asn)/glutamyl-tRNA(Gln) amidotransferase subunit B: gatB; aspartyl-tRNA(Asn)/glutamyl-tRNA(Gln) amidotransferase subunit C: gatC.
* Glycine => Glycyl-tRNA(Gly). ATP + Glycine + tRNA(Gly) <=> AMP + Diphosphate + Glycyl-tRNA(Gly) (R03654, EC 6.1.1.14). Catalysed by glycyl-tRNA synthetase: glyQS (ElP_49450).
* L-Histidine => L-Histidyl-tRNA(His). ATP + L-Histidine + tRNA(His) <=> AMP + Diphosphate + L-Histidyl-tRNA(His) (R03655, EC 6.1.1.21). Catalysed by histidyl-tRNA synthetase: hisS_1 (ElP_09760), hisS_2 (ElP_09770).
* L-Isoleucine => L-Isoleucyl-tRNA(Ile). ATP + L-Isoleucine + tRNA(Ile) <=> AMP + Diphosphate + L-Isoleucyl-tRNA(Ile) (R03656, EC 6.1.1.5). Catalysed by isoleucyl-tRNA synthetase: ileS (ElP_11470).
* L-Leucine => L-Leucyl-tRNA. ATP + L-Leucine + tRNA(Leu) <=> AMP + Diphosphate + L-Leucyl-tRNA (R03657, EC 6.1.1.4). Catalysed by leucyl-tRNA synthetase: leuS (ElP_44340).
* L-Lysine => L-Lysyl-tRNA. ATP + L-Lysine + tRNA(Lys) <=> AMP + Diphosphate + L-Lysyl-tRNA (R03658, EC 6.1.1.6). Catalysed by lysyl-tRNA synthetase, class II: lysS (ElP_12720).
* L-Methionine => L-Methionyl-tRNA. ATP + L-Methionine + tRNA(Met) <=> AMP + Diphosphate + L-Methionyl-tRNA (R03659, EC 6.1.1.10). Catalysed by methionyl-tRNA synthetase: metG_1 (ElP_02070).
* L-Methionyl-tRNA + 10-Formyltetrahydrofolate <=> Tetrahydrofolate + N-Formylmethionyl-tRNA (R03940, EC 2.1.2.9). Catalysed by methionyl-tRNA formyltransferase: fmt (ElP_24570).
* L-Phenylalanine => L-Phenylalanyl-tRNA(Phe). ATP + L-Phenylalanine + tRNA(Phe) <=> AMP + Diphosphate + L-Phenylalanyl-tRNA(Phe) (R03660, EC 6.1.1.20). Catalysed by phenylalanyl-tRNA synthetase alpha chain: pheS (ElP_11400); phenylalanyl-tRNA synthetase beta chain: pheT (ElP_11430).
* L-Proline => L-Prolyl-tRNA(Pro). ATP + L-Proline + tRNA(Pro) <=> AMP + Diphosphate + L-Prolyl-tRNA(Pro) (R03661, EC 6.1.1.15). Catalysed by prolyl-tRNA synthetase: proS (ElP_05460).
* L-Serine => L-Seryl-tRNA(Ser). ATP + L-Serine + tRNA(Ser) <=> AMP + Diphosphate + L-Seryl-tRNA(Ser) (R03662, EC 6.1.1.11). Catalysed by seryl-tRNA synthetase: serS (ElP_63280).
* L-Threonine => L-Threonyl-tRNA(Thr). ATP + L-Threonine + tRNA(Thr) <=> AMP + Diphosphate + L-Threonyl-tRNA(Thr) (R03663, EC 6.1.1.3). Catalysed by threonyl-tRNA synthetase: thrS (ElP_07840).
* L-Tryptophan => L-Tryptophanyl-tRNA(Trp). ATP + L-Tryptophan + tRNA(Trp) <=> AMP + Diphosphate + L-Tryptophanyl-tRNA(Trp) (R03664, EC 6.1.1.2). Catalysed by tryptophanyl-tRNA synthetase: trpS (ElP_40130).
* L-Valine => L-Valyl-tRNA(Val). ATP + L-Valine + tRNA(Val) <=> AMP + Diphosphate + L-Valyl-tRNA(Val) (R03665, EC 6.1.1.9). Catalysed by valyl-tRNA synthetase: valS (ElP_22230).
* L-Aspartate => L-Aspartyl-tRNA(Asp). tRNA(Asp) + L-Aspartate + ATP <=> L-Aspartyl-tRNA(Asp) + Diphosphate + AMP (R05577, EC 6.1.1.12). Catalysed by aspartyl-tRNA synthetase: aspS (ElP_15150).
* L-Glutamate => L-Glutamyl-tRNA(Glu). tRNA(Glu) + L-Glutamate + ATP <=> L-Glutamyl-tRNA(Glu) + Diphosphate + AMP (R05578, EC 6.1.1.17). Catalysed by glutamyl-tRNA synthetase: gltX_1 (ElP_16860), gltX_2 (ElP_52110).
* L-Serine => L-Seryl-tRNA(Sec). ATP + L-Serine + tRNA(Sec) <=> AMP + Diphosphate + L-Seryl-tRNA(Sec) (R08218, EC 6.1.1.11). Catalysed by seryl-tRNA synthetase: serS.
* L-Seryl-tRNA(Sec) => L-Selenocysteinyl-tRNA(Sec). L-Seryl-tRNA(Sec) + Selenophosphoric acid <=> L-Selenocysteinyl-tRNA(Sec) + Orthophosphate (R08219, EC 2.9.1.1). Catalysed by L-seryl-tRNA(Ser) seleniumtransferase: selA (ElP_16900).

[Other genes on the map]
* ElP_39940: tRNA Asn [K14220]
* ElP_51680: tRNA Asp [K14221]
* ElP_11520: tRNA His [K14226]
* ElP_25650: tRNA Ile [K14227]
* ElP_25630: tRNA Phe [K14231]
* ElP_19920: tRNA-Pro [K14232]
* ElP_01000: tRNA Trp [K14235]
* ElP_00960: tRNA Tyr [K14236]
* ElP_49410: tRNA Sec [K14238]
